Gut microbiome atlas model msp_0415: Pyrimidine metabolism
Organism: Coprobacter sp. CIM:MAG 570 (metagenomic species pangenome msp_0415)
45 reactions.
The model file names no subsystems; reactions are grouped by the subsystem or pathway that their identifiers have in BiGG, VMH, KEGG or MetaCyc, so a group may be only a fragment of its pathway.

1. rxn00107, EC 2.7.4.6
   ATP + 2'-Deoxy-5-hydroxymethylcytidine-5'-diphosphate <-> ADP + 2'-Deoxy-5-hydroxymethylcytidine-5'-triphosphate  (cytosol)

2. ATP:nucleoside-diphosphate phosphatransferase, EC 2.7.4.6
   ATP + UDP <-> ADP + UTP  (cytosol)

3. UTP:cytidine 5'-phosphotransferase, EC 2.7.1.48
   UTP + Cytidine -> UDP + CMP  (cytosol)

4. UTP:ammonia ligase(ADP-forming), EC 6.3.4.2
   ATP + NH3 + UTP <-> ADP + Phosphate + CTP + 2 H+  (cytosol)

5. ATP:nucleoside-diphosphate phosphatransferase, EC 2.7.4.6
   ATP + CDP <-> ADP + CTP  (cytosol)

6. UTP:ammonia ligase(ADP-forming), EC 6.3.4.2
   H2O + ATP + L-Glutamine + UTP -> ADP + Phosphate + L-Glutamate + CTP + 2 H+  (cytosol)

7. UTP:uridine 5'-phosphotransferase, EC 2.7.1.48
   UTP + Uridine -> UDP + UMP  (cytosol)

8. ATP:nucleoside-phosphate phosphotransferase, EC 2.7.4.4, 2.7.4.14, 2.7.4.22, 2.7.4.-
   ATP + UMP <-> ADP + UDP  (cytosol)

9. Uridine 5'-monophosphate phosphohydrolase, EC 3.1.3.5, 3.1.3.5
   H2O + UMP -> Phosphate + H+ + Uridine  (cytosol)

10. ATP:uridine 5'-phosphotransferase, EC 2.7.1.48
   ATP + Uridine -> ADP + UMP  (cytosol)

11. Orotidine-5'-phosphate carboxy-lyase, EC 4.1.1.23
   H+ + Orotidylic acid <-> CO2 + UMP  (cytosol)

12. GTP:uridine 5'-phosphotransferase, EC 2.7.1.48
   GTP + Uridine -> GDP + UMP  (cytosol)

13. ITP:uridine 5'-phosphotransferase, EC 2.7.1.48
   ITP + Uridine -> IDP + UMP  (cytosol)

14. Uridine:orthophosphate ribosyltransferase, EC 2.4.2.2, 2.4.2.3
   Phosphate + H+ + Uridine <-> Uracil + Ribose 1-phosphate  (cytosol)

15. UMP:pyrophosphate phosphoribosyltransferase, EC 2.4.2.9
   Uracil + PRPP -> PPi + UMP  (cytosol)

16. deoxyuridine:orthophosphate 2-deoxy-D-ribosyltransferase, EC 2.4.2.1, 2.4.2.4, 2.4.2.23, 2.4.2.2
   Phosphate + H+ + Deoxyuridine <-> Uracil + deoxyribose-1-phosphate  (cytosol)

17. dGTP:uridine 5'-phosphotransferase, EC 2.7.1.48
   dGTP + Uridine -> UMP + dGDP  (cytosol)

18. dUTP:uridine 5'-phosphotransferase, EC 2.7.1.48
   Uridine + dUTP -> UMP + dUDP  (cytosol)

19. ATP:nucleoside-diphosphate phosphatransferase, EC 2.7.4.6
   ATP + dUDP <-> ADP + dUTP  (cytosol)

20. dUTP nucleotidohydrolase, EC 3.6.1.19, 3.6.1.23
   H2O + dUTP -> PPi + dUMP  (cytosol)

21. 5'-nucleotidase (dUMP), EC 3.1.3.5, 3.1.3.5
   H2O + dUMP -> Phosphate + H+ + Deoxyuridine  (cytosol)

22. ATP:deoxyuridine 5'-phosphotransferase, EC 2.7.1.21
   ATP + Deoxyuridine -> ADP + dUMP  (cytosol)

23. dUTP:cytidine 5'-phosphotransferase, EC 2.7.1.48
   dUTP + Cytidine -> CMP + dUDP  (cytosol)

24. Ribonucleotide reductase: UTP, EC 1.17.4.2
   UTP + trdrd -> H2O + dUTP + trdox  (cytosol)

25. Cytidine-5'-monophosphate phosphoribo(deoxyribo)hydrolase, EC 3.2.2.10
   H2O + CMP <-> ribose-5-phosphate + Cytosine  (cytosol)

26. Cytidine-5'-monophosphate phosphohydrolase, EC 3.1.3.5, 3.1.3.5
   H2O + CMP -> Phosphate + H+ + Cytidine  (cytosol)

27. ATP:cytidine 5'-phosphotransferase, EC 2.7.1.48
   ATP + Cytidine -> ADP + CMP  (cytosol)

28. GTP:cytidine 5'-phosphotransferase, EC 2.7.1.48
   GTP + Cytidine -> GDP + CMP  (cytosol)

29. ITP:cytidine 5'-phosphotransferase, EC 2.7.1.48
   ITP + Cytidine -> CMP + IDP  (cytosol)

30. Cytidine aminohydrolase, EC 3.5.4.5
   H2O + H+ + Cytidine -> NH3 + Uridine  (cytosol)

31. dGTP:cytidine 5'-phosphotransferase, EC 2.7.1.48
   dGTP + Cytidine -> CMP + dGDP  (cytosol)

32. ATP:CMP phosphotransferase, EC 2.7.4.14
   ATP + CMP <-> ADP + CDP  (cytosol)

33. Carbon-dioxide:L-glutamine amido-ligase (ADP-forming,, EC 6.3.5.5
   H2O + 2 ATP + L-Glutamine + H2CO3 -> 2 ADP + Phosphate + L-Glutamate + H+ + Carbamoylphosphate  (cytosol)

34. Carbamoyl-phosphate:L-aspartate carbamoyltransferase, EC 2.1.3.2
   L-Aspartate + Carbamoylphosphate -> Phosphate + 2 H+ + N-Carbamoyl-L-aspartate  (cytosol)

35. (S)-Dihydroorotate amidohydrolase, EC 3.5.2.3
   H2O + S-Dihydroorotate <-> H+ + N-Carbamoyl-L-aspartate  (cytosol)

36. (S)-Dihydroorotate:(acceptor) oxidoreductase, EC 1.3.1.14, 1.3.99.11, 1.3.3.2
   NADH + H+ + Orotate -> NAD + S-Dihydroorotate  (cytosol)

37. Orotidine-5'-phosphate:pyrophosphate phosphoribosyltransferase, EC 2.4.2.10
   PRPP + Orotate -> PPi + Orotidylic acid  (cytosol)

38. ATP:dTMP phosphotransferase, EC 2.7.4.12, 2.7.4.9
   ATP + dTMP <-> ADP + dTDP  (cytosol)

39. Deoxycytidine aminohydrolase, EC 3.5.4.14, 3.5.4.5
   H2O + H+ + Deoxycytidine -> NH3 + Deoxyuridine  (cytosol)

40. 2',3'-Cyclic UMP 3'-nucleotidohydrolase, EC 3.1.4.16
   H2O + 2',3'-Cyclic UMP -> 3'-UMP  (cytosol)

41. Uridine 3'-monophosphate phosphohydrolase, EC 3.1.3.6
   H2O + 3'-UMP -> Phosphate + H+ + Uridine  (cytosol)

42. 2',3'-Cyclic CMP 3'-nucleotidohydrolase, EC 3.1.4.16
   H2O + 2',3'-Cyclic CMP -> 3'-CMP  (cytosol)

43. Cytidine 3'-phosphate phosphohydrolase, EC 3.1.3.6
   H2O + 3'-CMP -> Phosphate + H+ + Cytidine  (cytosol)

44. TRDR, EC 1.6.4.5, 1.8.1.9
   NADP + trdrd -> NADPH + H+ + trdox  (cytosol)

45. 2'-Deoxyuridine 5'-diphosphate:oxidized-thioredoxin, EC 1.17.4.1
   UDP + trdrd -> H2O + dUDP + trdox  (cytosol)